EMBL GEMs Rickettsia canadensis str McKiel: Inorganic Ion Transport and Metabolism
Organism: Rickettsia canadensis str McKiel
20 reactions and 5 genes.
The model file names no subsystems; reactions are grouped by the subsystem or pathway that their identifiers have in BiGG, VMH, KEGG or MetaCyc, so a group may be only a fragment of its pathway.

1. Fe-enterobactin transport via ABC system (periplasm) (FEENTERabcpp), EC 3.6.3.34
   ATP [cytosol] + H2O [cytosol] + Fe-enterobactin [periplasm] -> ADP [cytosol] + Fe-enterobactin [cytosol] + H+ [cytosol] + Phosphate [cytosol]

2. Fe-enterobactin reduction (Fe(III)-unloading) (FEENTERR1)
   FADH2 + 2 Fe-enterobactin -> 2 Enterochelin + FAD + 2 Fe2+ + 2 H+  (cytosol)

3. Iron (Fe+2) transport out via proton antiport (periplasm) (FE2t3pp)
   Fe2+ [cytosol] + H+ [periplasm] -> H+ [cytosol] + Fe2+ [periplasm]
   Genes: WP_012149179.1

4. Iron (II) transport in via proton symport (periplasm) (FE2t2pp)
   Fe2+ [periplasm] + H+ [periplasm] -> Fe2+ [cytosol] + H+ [cytosol]

5. Enterochelin transport (secretion periplasm) (FEENTERtex)
   Enterochelin [periplasm] + H+ [periplasm] -> H+ [cytosol] + Enterochelin [extracellular space]
   Genes: WP_012148404.1

6. Potassium transport out via proton antiport (periplasm) (Kt3pp)
   Potassium [cytosol] + H+ [periplasm] -> H+ [cytosol] + Potassium [periplasm]
   Genes: WP_012148501.1 or WP_012149147.1

7. Magnesium (Mg+2) ABC transporter (ubtake, periplasm) (MG2uabcpp), EC 3.6.3.2
   ATP [cytosol] + H2O [cytosol] + Magnesium [periplasm] -> ADP [cytosol] + H+ [cytosol] + Magnesium [cytosol] + Phosphate [cytosol]
   Genes: WP_012148532.1

8. Sodium transport out via proton antiport (cytoplasm to periplasm) (NAt3pp)
   Sodium [cytosol] + H+ [periplasm] -> H+ [cytosol] + Sodium [periplasm]
   Genes: WP_012148501.1

9. Ammonia reversible transport (periplasm) (NH4tpp)
   Ammonium [periplasm] <-> Ammonium [cytosol]
   Genes: none (spontaneous)

10. Sulfate transport in via proton symport (periplasm to cytoplasm) (SO4t2pp)
   H+ [periplasm] + Sulfate [periplasm] -> H+ [cytosol] + Sulfate [cytosol]

11. Cadmium (Cd+2) transport out via proton antiport (periplasm) (CD2t3pp)
   Cadmium [cytosol] + H+ [periplasm] -> H+ [cytosol] + Cadmium [periplasm]
   Genes: WP_012149179.1

12. Cadmium (+2) transport in via permease (no H+) (CD2tpp)
   Cadmium [periplasm] -> Cadmium [cytosol]

13. Cobalt (Co+2) transport out via proton antiport (periplasm) (COBALT2t3pp)
   Co2+ [cytosol] + H+ [periplasm] -> H+ [cytosol] + Co2+ [periplasm]
   Genes: WP_012149179.1

14. Cobalt transport in via permease (no H+) (COBALT2tpp)
   Co2+ [periplasm] -> Co2+ [cytosol]

15. Manganese (Mn+2) transport out via proton antiport (periplasm) (MN2t3pp)
   Mn2+ [cytosol] + H+ [periplasm] -> H+ [cytosol] + Mn2+ [periplasm]
   Genes: WP_012149179.1

16. Manganese transport in via permease (no H+) (MN2tpp)
   Mn2+ [periplasm] -> Mn2+ [cytosol]

17. Nickle (Ni+2) transport out via proton antiport (periplasm) (NI2t3pp)
   Nickel [cytosol] + H+ [periplasm] -> H+ [cytosol] + Nickel [periplasm]
   Genes: WP_012149179.1

18. Nickel (+2) transport in via permease (no H+) (NI2tpp)
   Nickel [periplasm] -> Nickel [cytosol]

19. Zinc (Zn+2) transport out via proton antiport (periplasm) (ZN2t3pp)
   Zinc [cytosol] + H+ [periplasm] -> H+ [cytosol] + Zinc [periplasm]
   Genes: WP_012149179.1

20. Zinc transport in via permease (no H+) (ZN2tpp)
   Zinc [periplasm] -> Zinc [cytosol]